A KEGG organism pathway
Organism: Pituophis catenifer annectens (San Diego gophersnake) (Eukaryotes > Animals > Reptiles > Squamata)
Projected from a reference pathway through KEGG orthologs, so not all of it need apply to this organism.

Interactions and regulation (reference wiring, genes placed by orthology):
  FN1 activates ITGA5.
  FN1 activates ITGAV.
  COL2A1 group (COL2A1, COL4A2, COL4A1, COL4A3, COL4A4, COL4A5, COL4A6, COL6A2, COL6A3, COL6A1, COL9A1, COL9A3, COL9A2) activates ITGA1.
  LAMC3 group (LAMC3, LAMB4, LAMA2, LAMA1, LAMA5, LAMA3, LAMA4, LAMB1, LAMB2, LAMB3, LAMC1, LAMC2, 139310180 [LAMB2]) activates ITGA1.
  COL2A1 group activates ITGA2.
  LAMC3 group activates ITGA2.
  CHAD activates ITGA2.
  LAMC3 group activates ITGA6.
  VCAM1 activates ITGA4.
  MADCAM1 activates ITGA4.
  139323693 [CDH1] activates ITGB7.
  C3/139312977 [C3]/139312978 [C3] activates ITGB2.
  FGA/FGB/FGG activates ITGB2.
  FBN1 activates ITGA5.
  139320157 [SPP1] activates ITGA5.
  COMP group (COMP, THBS4, THBS2, THBS3, THBS1) activates ITGA5.
  139320157 [SPP1] activates ITGAV.
  FN1 activates ITGAV.
  VWF activates ITGAV.
  139320157 [SPP1] activates ITGAV.
  COL2A1 group activates ITGA10.
  COL2A1 group activates ITGA11.
  LAMC3 group activates ITGA7.
  LAMC3 group activates the complex of ITGA6 + ITGB4.
  FN1 activates the complex of ITGA4 + ITGB7.
  FN1 activates ITGA4.
  139320157 [SPP1] activates ITGA4.
  COMP group activates ITGA4.
  MADCAM1 activates the complex of ITGA4 + ITGB7.
  VCAM1 activates the complex of ITGA4 + ITGB7.
  C3/139312977 [C3]/139312978 [C3] activates ITGB2.
  FGA/FGB/FGG activates ITGB2.
  VCAM1 activates ITGB2.
  FGA/FGB/FGG activates ITGB2.
  COMP group activates ITGAV.
  IBSP activates the complex of ITGAV + ITGB5.
  139320157 [SPP1] activates the complex of ITGAV + ITGB5.
  FGA/FGB/FGG activates ITGAV.
  TGFB1 activates the complex of ITGAV + ITGB5.
  139320157 [SPP1] activates the complex of ITGA4 + ITGB7.
  FN1 activates ITGB2.
  FN1 activates the complex of ITGB6 + ITGAV.
  TNXB group (TNXB, TNN, TNR, TNC) activates the complex of ITGB6 + ITGAV.
  FN1 activates ITGAV.
  TGFB1 activates the complex of ITGB6 + ITGAV.
  TGFB1 activates ITGAV.
  CHAD group (LAMC3, CHAD, COL2A1, COL4A2, COL4A1, COL4A3, COL4A4, COL4A5, COL4A6, COL6A2, COL6A3, COL6A1, COL9A1, COL9A3, COL9A2, COMP, THBS4, THBS2, THBS3, FREM1, FBN1, FGA, FGB, FGG, LAMB4, FN1, NPNT, LAMA2, LAMA1, TNXB, TNN, TNR, TNC, IBSP, LAMA5, LAMA3, LAMA4, LAMB1, LAMB2, LAMB3, LAMC1, LAMC2, RELN, TGFB1, THBS1, C3, VCAM1, VWF, FRAS1, MADCAM1, 139310180 [LAMB2], 139320157 [SPP1], 139312977 [C3], 139312978 [C3], 139323693 [CDH1]) activates the complex of ITGB2 group (ITGB2, ITGB4, ITGB5, ITGB6, ITGB7) + ITGA11 group (ITGA11, ITGA6, ITGA1, ITGA2, ITGA4, ITGA5, ITGA7, ITGAV, ITGA10).
  The complex of ITGB2 group + ITGA11 group activates FLNA, TLN1/TLN2, VCL, PXN, ACTN1/ACTN4, FERMT1/FERMT3, the complex of PARVB/PARVA + LIMS1/LIMS2 + ILK, PTK2 and SRC.
  PXN activates ACTG1 group (ACTG1, ACTB, 139324148 [ACTB_G1], 139324157 [ACTB_G1], 139324158 [ACTB_G1]).
  VCL activates ACTG1 group.
  TLN1/TLN2 activates ACTG1 group.
  FLNA activates ACTG1 group.
  The complex of PARVB/PARVA + LIMS1/LIMS2 + ILK activates ACTG1 group and ARHGEF6.
  ARHGEF6 activates RAC1/RAC2/RAC3 and CDC42.
  CDC42 indirectly activates ACTG1 group.
  RAC1/RAC2/RAC3 indirectly activates ACTG1 group.
  ACTN1/ACTN4 activates ACTG1 group.
  SRC activates PIK3R1 group (PIK3R1, PIK3R3, PIK3R2, PIK3CA, PIK3CB, PIK3CD, 139324886 [PIK3CA_B_D]).
  PIK3R1 group indirectly activates AKT1/AKT2/AKT3.
  AKT1/AKT2/AKT3 activates MTOR by phosphorylation.
  PTK2 activates PIK3R1 group.
  ILK inhibits GSK3B by phosphorylation.
  ILK activates AKT1/AKT2/AKT3 by phosphorylation.
  GSK3B inhibits 139317547 [CTNNB1] by phosphorylation.
  139317547 [CTNNB1] indirectly activates CCND1/CCND3.
  EGF group (EGF, VEGFC, HGF, IGF1, PDGFA, PDGFB, PGF, PDGFD, PDGFC, VEGFA, VEGFB, 139321307 [VEGFA]) activates FLT1 group (FLT1, FLT4, IGF1R, KDR, MET, PDGFRA, PDGFRB, 139322860 [FLT1]).

Genes:
  PIK3CA (139317859): phosphatidylinositol-4,5-bisphosphate 3-kinase catalytic subunit alpha/beta/delta [K00922; EC 2.7.1.153]
  PIK3CB (139318594): phosphatidylinositol-4,5-bisphosphate 3-kinase catalytic subunit alpha/beta/delta [K00922; EC 2.7.1.153]
  139324886: phosphatidylinositol-4,5-bisphosphate 3-kinase catalytic subunit alpha/beta/delta [K00922; EC 2.7.1.153]
  PIK3CD (139325942): phosphatidylinositol-4,5-bisphosphate 3-kinase catalytic subunit alpha/beta/delta [K00922; EC 2.7.1.153]
  139317547: catenin beta 1 [K02105]
  PIK3R1 (139313302): phosphoinositide-3-kinase regulatory subunit alpha/beta/delta [K02649]
  PIK3R3 (139314074): phosphoinositide-3-kinase regulatory subunit alpha/beta/delta [K02649]
  PIK3R2 (139316574): phosphoinositide-3-kinase regulatory subunit alpha/beta/delta [K02649]
  GSK3B (139313041): (RefSeq) glycogen synthase kinase-3 beta isoform X1 [K03083; EC 2.7.11.26]
  VWF (139319143): (RefSeq) von Willebrand factor [K03900]
  FGA (139320583): (RefSeq) fibrinogen alpha chain [K03903]
  FGB (139320754): (RefSeq) fibrinogen beta chain [K03904]
  FGG (139320052): (RefSeq) fibrinogen gamma chain [K03905]
  139312977: ophiophagus venom factor [K03990]
  139312978: A.superbus venom factor 1-like [K03990]
  C3 (139312979): (RefSeq) complement C3 [K03990]
  EGF (139320260): epidermal growth factor [K04357]
  PDGFA (139325464): platelet-derived growth factor subunit A [K04359]
  PDGFRA (139320570): (RefSeq) platelet-derived growth factor receptor alpha [K04363; EC 2.7.10.1]
  RAC1 (139325472): (RefSeq) ras-related C3 botulinum toxin substrate 1 isoform X1 [K04392]
  CDC42 (139326110): (RefSeq) cell division control protein 42 homolog isoform X1 [K04393]
  FLNA (139312933): (RefSeq) filamin-A isoform X1 [K04437]
  AKT1 (139315828): (RefSeq) RAC-alpha serine/threonine-protein kinase isoform X1 [K04456; EC 2.7.11.1]
  AKT2 (139320907): (RefSeq) RAC-beta serine/threonine-protein kinase isoform X1 [K04456; EC 2.7.11.1]
  AKT3 (139321723): (RefSeq) RAC-gamma serine/threonine-protein kinase [K04456; EC 2.7.11.1]
  CCND1 (139310940): G1/S-specific cyclin-D1 [K04503]
  COMP (139308328): (RefSeq) cartilage oligomeric matrix protein [K04659]
  THBS4 (139311413): (RefSeq) thrombospondin-4 [K04659]
  THBS2 (139322180): (RefSeq) thrombospondin-2 [K04659]
  THBS3 (139322458): (RefSeq) thrombospondin-3 [K04659]
  IGF1R (139324154): (RefSeq) insulin-like growth factor 1 receptor [K05087; EC 2.7.10.1]
  PDGFRB (139309693): (RefSeq) platelet-derived growth factor receptor beta [K05089; EC 2.7.10.1]
  FLT1 (139316816): (RefSeq) vascular endothelial growth factor receptor 1 [K05096; EC 2.7.10.1]
  139322860: vascular endothelial growth factor receptor kdr-like [K05096; EC 2.7.10.1]
  FLT4 (139309695): (RefSeq) vascular endothelial growth factor receptor 3 [K05097; EC 2.7.10.1]
  KDR (139320568): (RefSeq) vascular endothelial growth factor receptor 2 [K05098; EC 2.7.10.1]
  MET (139319020): (RefSeq) hepatocyte growth factor receptor [K05099; EC 2.7.10.1]
  VEGFA (139308708): vascular endothelial growth factor A [K05448]
  139321307: vascular endothelial growth factor A [K05448]
  VEGFB (139321771): vascular endothelial growth factor A [K05448]
  VEGFC (139320317): vascular endothelial growth factor C/D [K05449]
  PDGFD (139317051): platelet derived growth factor C/D [K05450]
  PDGFC (139320287): platelet derived growth factor C/D [K05450]
  IGF1 (139319007): insulin-like growth factor 1 [K05459]
  HGF (139319266): hepatocyte growth factor [K05460]
  LAMC1 (139314935): laminin, gamma 1 [K05635]
  LAMB1 (139318976): laminin, beta 1 [K05636]
  LAMA2 (139308284): laminin, alpha 1/2 [K05637]
  LAMA1 (139314970): laminin, alpha 1/2 [K05637]
  139323693: B-cadherin-like [K05689]
  ACTG1 (139312694): (RefSeq) actin, cytoplasmic 2 [K05692]
  139324148: actin, cytoplasmic type 5-like [K05692]
  139324157: actin-87E-like isoform X1 [K05692]
  139324158: actin-87E-like isoform X1 [K05692]
  ACTB (139325348): (RefSeq) actin, cytoplasmic 1 [K05692]
  ACTN1 (139313152): (RefSeq) alpha-actinin-1 isoform X1 [K05699]
  ACTN4 (139321472): (RefSeq) alpha-actinin-4 isoform X1 [K05699]
  VCL (139318130): (RefSeq) vinculin isoform X1 [K05700]
  SRC (139314379): (RefSeq) proto-oncogene tyrosine-protein kinase Src [K05704; EC 2.7.10.2]
  FN1 (139309078): (RefSeq) fibronectin isoform X1 [K05717]
  PTK2 (139314612): (RefSeq) focal adhesion kinase 1 isoform X1 [K05725; EC 2.7.10.2]
  ARHGEF6 (139322722): Rho guanine nucleotide exchange factor 6 [K05729]
  PXN (139322034): paxillin [K05760]
  COL4A2 (139309056): (RefSeq) collagen alpha-2(IV) chain [K06237]
  COL4A1 (139309057): (RefSeq) collagen alpha-1(IV) chain [K06237]
  COL4A3 (139317840): (RefSeq) collagen alpha-3(IV) chain [K06237]
  COL4A4 (139317860): (RefSeq) collagen alpha-4(IV) chain [K06237]
  COL4A5 (139322870): (RefSeq) collagen alpha-5(IV) chain [K06237]
  COL4A6 (139322871): (RefSeq) collagen alpha-6(IV) chain [K06237]
  COL6A2 (139309068): (RefSeq) collagen alpha-2(VI) chain isoform X1 [K06238]
  COL6A3 (139309070): (RefSeq) LOW QUALITY PROTEIN: collagen alpha-3(VI) chain [K06238]
  COL6A1 (139309179): (RefSeq) collagen alpha-1(VI) chain [K06238]
  LAMA5 (139315103): laminin, alpha 3/5 [K06240]
  LAMA3 (139315859): laminin, alpha 3/5 [K06240]
  LAMA4 (139323773): laminin, alpha 4 [K06241]
  139310180: laminin, beta 2 [K06243]
  LAMB2 (139312189): laminin, beta 2 [K06243]
  LAMB3 (139314235): laminin, beta 3 [K06244]
  LAMB4 (139319041): laminin, beta 4 [K06245]
  LAMC2 (139313807): laminin, gamma 2 [K06246]
  LAMC3 (139325693): laminin, gamma 3 [K06247]
  CHAD (139310490): chondroadherin [K06248]
  RELN (139319746): reelin [K06249; EC 3.4.21.-]
  139320157: secreted phosphoprotein 1 [K06250]
  TNXB (139311992): tenascin [K06252]
  TNN (139313774): tenascin [K06252]
  TNR (139313776): tenascin [K06252]
  TNC (139325886): tenascin [K06252]
  IBSP (139320481): integrin binding sialoprotein [K06253]
  TLN1 (139313405): (RefSeq) talin-1 [K06271]
  TLN2 (139324068): (RefSeq) talin-2 isoform X1 [K06271]
  ILK (139316397): (RefSeq) scaffold protein ILK [K06272; EC 2.7.11.1]
  PARVB (139319461): (RefSeq) beta-parvin isoform X1 [K06275]
  PARVA (139327619): (RefSeq) alpha-parvin [K06275]
  ITGB2 (139327059): (RefSeq) integrin beta-2 [K06464]
  ITGA1 (139311461): (RefSeq) integrin alpha-1 [K06480]
  ITGA2 (139310400): (RefSeq) integrin alpha-2 [K06481]
  ITGA4 (139327158): (RefSeq) integrin alpha-4 [K06483]
  ITGA5 (139310770): (RefSeq) integrin alpha-5 [K06484]
  ITGA6 (139327181): (RefSeq) integrin alpha-6 isoform X1 [K06485]
  ITGAV (139315312): (RefSeq) integrin alpha-V [K06487]
  ITGB4 (139310458): (RefSeq) integrin beta-4 [K06525]
  VCAM1 (139313874): vascular cell adhesion molecule 1 [K06527]
  ITGA7 (139312738): (RefSeq) integrin alpha-7 isoform X1 [K06583]
  ITGA10 (139322406): integrin alpha 10 [K06586]
  ITGA11 (139324131): integrin alpha 11 [K06587]
  ITGB5 (139327283): integrin beta 5 [K06588]
  ITGB6 (139327222): (RefSeq) integrin beta-6 [K06589]
  ITGB7 (139310749): (RefSeq) integrin beta-7 [K06590]
  MADCAM1 (139308357): mucosal vascular addressin cell adhesion molecule 1 [K06779]
  NPNT (139320177): nephronectin [K06824]
  FBN1 (139324166): fibrillin 1 [K06825]
  MTOR (139326098): (RefSeq) serine/threonine-protein kinase mTOR [K07203; EC 2.7.11.1]
  RAC2 (139319779): Ras-related C3 botulinum toxin substrate 2 [K07860]
  RAC3 (139310503): Ras-related C3 botulinum toxin substrate 3 [K07861]
  COL9A1 (139308609): collagen type IX alpha [K08131]
  COL9A3 (139314485): collagen type IX alpha [K08131]
  COL9A2 (139320952): collagen type IX alpha [K08131]
  CCND3 (139315333): G1/S-specific cyclin-D3 [K10152]
  TGFB1 (139321025): transforming growth factor beta-1 [K13375]
  THBS1 (139314507): thrombospondin 1 [K16857]
  PGF (139308034): placenta growth factor [K16859]
  FERMT1 (139326117): (RefSeq) fermitin family homolog 1 [K17082]
  FERMT3 (139321924): (RefSeq) fermitin family homolog 3 [K17084]
  PDGFB (139319625): platelet-derived growth factor subunit B [K17386]
  COL2A1 (139310757): collagen type II alpha [K19719]
  LIMS1 (139316496): LIM and senescent cell antigen-like-containing domain protein 1/2 [K23354]
  LIMS2 (139317800): LIM and senescent cell antigen-like-containing domain protein 1/2 [K23354]
  FRAS1 (139320734): extracelluar matrix protein FRAS1 [K23379]
  FREM1 (139313169): FRAS1-related extracelluar matrix protein 1/2 [K23380]

Name of this pathway: Integrin signaling - Pituophis catenifer annectens (San Diego gophersnake)
KEGG pathway pcae04518
